One subsystem of EMBL GEMs Oceanobacillus rekensis PT 11, a genome-scale metabolic model of Oceanobacillus rekensis PT 11: 88 reactions and 45 genes.
The model file names no subsystems; reactions are grouped by the subsystem or pathway that their identifiers have in BiGG, VMH, KEGG or MetaCyc, so a group may be only a fragment of its pathway.

1. Adenylate kinase, EC 2.7.4.3
   AMP + ATP ⇌ 2 ADP  (cytosol)
   Genes: WP_087975061.1

2. Adenylate cyclase, EC 4.6.1.1
   ATP → CAMP + Diphosphate  (cytosol)

3. 3',5'-cyclic-nucleotide phosphodiesterase, EC 3.1.4.53
   CAMP + H2O → AMP + H+  (cytosol)
   Genes: WP_087973087.1

4. ATP amine hydrolysis (spontaneous), EC 3.5.4.18
   ATP + H+ + H2O → ITP + Ammonium  (cytosol)
   Genes: none (spontaneous)

5. Nucleoside-triphosphatase (ITP), EC 3.6.1.5
   H2O + ITP → H+ + IDP + Phosphate  (cytosol)
   Genes: WP_087971953.1 or WP_087972955.1

6. Nucleoside triphosphate pyrophosphorylase (itp), EC 3.6.1.8
   H2O + ITP → H+ + IMP + Diphosphate  (cytosol)
   Genes: WP_087971831.1 or WP_087974039.1

7. Cytosine deaminase, EC 3.5.4.1
   Cytosine + H+ + H2O → Ammonium + Uracil  (cytosol)
   Genes: WP_087972231.1

8. Deoxyuridine phosphorylase, EC 2.4.2.4
   Deoxyuridine + Phosphate ⇌ 2-Deoxy-D-ribose 1-phosphate + Uracil  (cytosol)
   Genes: WP_087971589.1

9. Purine-nucleoside phosphorylase (Deoxyadenosine), EC 2.4.2.1
   Deoxyadenosine + Phosphate ⇌ 2-Deoxy-D-ribose 1-phosphate + Adenine  (cytosol)
   Genes: WP_087972145.1 or WP_087972725.1

10. Purine-nucleoside phosphorylase (Deoxyguanosine), EC 2.4.2.4
   Deoxyguanosine + Phosphate ⇌ 2-Deoxy-D-ribose 1-phosphate + Guanine  (cytosol)
   Genes: WP_087972145.1 or WP_087972725.1

11. Purine-nucleoside phosphorylase (Deoxyinosine), EC 2.4.2.4
   Deoxyinosine + Phosphate ⇌ 2-Deoxy-D-ribose 1-phosphate + Hypoxanthine  (cytosol)
   Genes: WP_087972145.1 or WP_087972725.1

12. Thymidine phosphorylase, EC 2.4.2.4
   Phosphate + Thymidine ⇌ 2-Deoxy-D-ribose 1-phosphate + Thymine  (cytosol)
   Genes: WP_087971589.1

13. Hypoxanthine phosphoribosyltransferase (Hypoxanthine), EC 2.4.2.8
   Hypoxanthine + 5-Phospho-alpha-D-ribose 1-diphosphate → IMP + Diphosphate  (cytosol)
   Genes: WP_087974088.1

14. Purine-nucleoside phosphorylase (Inosine), EC 2.4.2.15
   Inosine + Phosphate ⇌ Hypoxanthine + Alpha-D-Ribose 1-phosphate  (cytosol)
   Genes: WP_087972145.1 or WP_087972725.1

15. Purine-nucleoside phosphorylase (Adenosine), EC 2.4.2.1
   Adenosine + Phosphate ⇌ Adenine + Alpha-D-Ribose 1-phosphate  (cytosol)
   Genes: WP_087972145.1 or WP_087972725.1

16. Adenine deaminase, EC 3.5.4.2
   Adenine + H+ + H2O → Hypoxanthine + Ammonium  (cytosol)
   Genes: WP_087974741.1

17. Adenine phosphoribosyltransferase, EC 2.4.2.8
   Adenine + 5-Phospho-alpha-D-ribose 1-diphosphate → AMP + Diphosphate  (cytosol)
   Genes: WP_087971778.1

18. Purine-nucleoside phosphorylase (Guanosine), EC 2.4.2.15
   Guanosine + Phosphate ⇌ Guanine + Alpha-D-Ribose 1-phosphate  (cytosol)
   Genes: WP_087972145.1 or WP_087972725.1

19. Guanine deaminase, EC 3.5.4.3
   Guanine + H+ + H2O → Ammonium + Xanthine  (cytosol)
   Genes: WP_087974980.1

20. Purine-nucleoside phosphorylase (Xanthosine), EC 2.4.2.1
   Phosphate + Xanthosine ⇌ Alpha-D-Ribose 1-phosphate + Xanthine  (cytosol)
   Genes: WP_087972145.1 or WP_087972725.1

21. Pyrimidine-nucleoside phosphorylase (uracil), EC 2.4.2.3
   Phosphate + Uridine ⇌ Alpha-D-Ribose 1-phosphate + Uracil  (cytosol)
   Genes: WP_087971589.1

22. Uracil phosphoribosyltransferase, EC 2.4.2.9
   5-Phospho-alpha-D-ribose 1-diphosphate + Uracil → Diphosphate + UMP  (cytosol)
   Genes: WP_087973542.1 or WP_087973635.1

23. 5'-nucleotidase (UMP), EC 3.1.3.5
   H2O + UMP → Phosphate + Uridine  (cytosol)
   Genes: WP_087972461.1 or WP_087974065.1

24. Uridine kinase  ATPUridine, EC 2.7.1.48
   ATP + Uridine → ADP + H+ + UMP  (cytosol)
   Genes: WP_087971756.1 or WP_087972269.1

25. UMP kinase, EC 2.7.4.4
   ATP + UMP ⇌ ADP + UDP  (cytosol)
   Genes: WP_087971549.1 or WP_087972880.1

26. Uridine kinase (GTP:Uridine), EC 2.7.1.48
   GTP + Uridine → GDP + H+ + UMP  (cytosol)
   Genes: WP_087971756.1 or WP_087972269.1

27. Xanthine phosphoribosyltransferase, EC 2.4.2.8
   5-Phospho-alpha-D-ribose 1-diphosphate + Xanthine → Diphosphate + Xanthosine 5'-phosphate  (cytosol)
   Genes: WP_087973422.1

28. 5'-nucleotidase (XMP), EC 3.1.3.5
   H2O + Xanthosine 5'-phosphate → Phosphate + Xanthosine  (cytosol)
   Genes: WP_087974065.1

29. Guanine phosphoribosyltransferase, EC 2.4.2.8
   Guanine + 5-Phospho-alpha-D-ribose 1-diphosphate → GMP + Diphosphate  (cytosol)
   Genes: WP_087971778.1 or WP_087974088.1

30. Guanylate kinase (GMP:ATP), EC 2.7.4.8
   ATP + GMP ⇌ ADP + GDP  (cytosol)
   Genes: WP_087972963.1

31. 5'-nucleotidase (GMP), EC 3.1.3.5
   GMP + H2O → Guanosine + Phosphate  (cytosol)
   Genes: WP_087974065.1

32. Cytidylate kinase (CMP), EC 2.7.4.25
   ATP + CMP ⇌ ADP + CDP  (cytosol)
   Genes: WP_087971549.1

33. Nucleoside-diphosphate kinase (ATP:CDP), EC 2.7.4.6
   ATP + CDP ⇌ ADP + CTP  (cytosol)
   Genes: WP_087971532.1

34. Nucleoside-triphosphatase (CTP), EC 3.6.1.5
   CTP + H2O → CDP + H+ + Phosphate  (cytosol)
   Genes: WP_087972955.1

35. Ribonucleoside-diphosphate reductase (CDP), EC 1.17.4.1
   CDP + Reduced thioredoxin → DCDP + H2O + Oxidized thioredoxin  (cytosol)
   Genes: WP_087971659.1 or WP_087971842.1 or (WP_087973736.1 and WP_087973738.1)

36. Cytidylate kinase (dCMP), EC 2.7.4.25
   ATP + DCMP ⇌ ADP + DCDP  (cytosol)
   Genes: WP_087971549.1

37. Nucleoside-diphosphate kinase (ATP:dCDP), EC 2.7.4.6
   ATP + DCDP ⇌ ADP + DCTP  (cytosol)
   Genes: WP_087971532.1

38. Nucleoside triphosphate pyrophosphorylase (dctp), EC 3.6.1.65
   DCTP + H2O → DCMP + H+ + Diphosphate  (cytosol)
   Genes: WP_087974039.1

39. 5'-nucleotidase (dCMP), EC 3.1.3.89
   DCMP + H2O → Deoxycytidine + Phosphate  (cytosol)
   Genes: WP_087974065.1

40. Deoxycytidine deaminase, EC 3.5.4.5
   Deoxycytidine + H+ + H2O → Deoxyuridine + Ammonium  (cytosol)
   Genes: WP_087971497.1

41. Deoxyuridine kinase (ATP:Deoxyuridine), EC 2.7.1.21
   ATP + Deoxyuridine → ADP + DUMP + H+  (cytosol)
   Genes: WP_087973646.1

42. 5'-nucleotidase (dUMP), EC 3.1.3.89
   DUMP + H2O → Deoxyuridine + Phosphate  (cytosol)
   Genes: WP_087972461.1 or WP_087974065.1

43. Thymidylate synthase, EC 2.1.1.45
   DUMP + 5,10-Methylenetetrahydrofolate → 7,8-Dihydrofolate + DTMP  (cytosol)
   Genes: WP_087971489.1 or WP_087971600.1

44. DTMP kinase, EC 2.7.4.9
   ATP + DTMP ⇌ ADP + DTDP  (cytosol)
   Genes: WP_087973998.1

45. Nucleoside-diphosphate kinase (ATP:dTDP), EC 2.7.4.6
   ATP + DTDP ⇌ ADP + DTTP  (cytosol)
   Genes: WP_087971532.1

46. Nucleoside triphosphate pyrophosphorylase (dttp), EC 3.6.1.19
   DTTP + H2O → DTMP + H+ + Diphosphate  (cytosol)
   Genes: WP_087974039.1

47. 5'-nucleotidase (dTMP), EC 3.1.3.89
   DTMP + H2O → Phosphate + Thymidine  (cytosol)
   Genes: WP_087972461.1 or WP_087974065.1

48. Thymidine kinase (ATP:thymidine), EC 2.7.1.21
   ATP + Thymidine → ADP + DTMP + H+  (cytosol)
   Genes: WP_087973646.1

49. Uridylate kinase (dUMP), EC 2.7.4.9
   ATP + DUMP ⇌ ADP + DUDP  (cytosol)
   Genes: WP_087971549.1 or WP_087972880.1 or WP_087973998.1

50. Nucleoside-diphosphate kinase (ATP:dUDP), EC 2.7.4.6
   ATP + DUDP ⇌ ADP + DUTP  (cytosol)
   Genes: WP_087971532.1

51. DUTP diphosphatase, EC 3.6.1.23
   DUTP + H2O → DUMP + H+ + Diphosphate  (cytosol)
   Genes: WP_087971864.1

52. Nucleoside triphosphate pyrophosphorylase (ctp), EC 3.6.1.8
   CTP + H2O → CMP + H+ + Diphosphate  (cytosol)
   Genes: WP_087974039.1

53. Ribonucleoside triphosphate reductase  CTP, EC 1.17.4.2
   CTP + Reduced thioredoxin → DCTP + H2O + Oxidized thioredoxin  (cytosol)
   Genes: WP_087974513.1

54. Diguanylate cyclase
   2 GTP → 2 Diphosphate + Cyclic diguanosine monophosphate  (cytosol)
   Genes: WP_087972897.1 or WP_087973156.1 or WP_087973748.1 or WP_087974136.1

55. GTP amine hydrolysis (spontaneous)
   GTP + H+ + H2O → Ammonium + XTP  (cytosol)
   Genes: none (spontaneous)

56. Nucleoside triphosphate pyrophosphorylase (xtp), EC 3.6.1.66
   H2O + XTP → H+ + Diphosphate + Xanthosine 5'-phosphate  (cytosol)
   Genes: WP_087971831.1

57. Insosine kinase, EC 2.7.1.73
   ATP + Inosine → ADP + H+ + IMP  (cytosol)

58. Linear diguanylate phosphodiesterase
   H2O + 5-Phosphoguanylyl(3->5)guanosine → 2 GMP + H+  (cytosol)

59. Nucleoside-diphosphate kinase (ATP:GDP), EC 2.7.4.6
   ATP + GDP ⇌ ADP + GTP  (cytosol)
   Genes: WP_087971532.1

60. Nucleoside-diphosphate kinase (ATP:UDP), EC 2.7.4.6
   ATP + UDP ⇌ ADP + UTP  (cytosol)
   Genes: WP_087971532.1

61. Nucleoside triphosphate pyrophosphorylase (utp), EC 3.6.1.8
   H2O + UTP → H+ + Diphosphate + UMP  (cytosol)
   Genes: WP_087974039.1

62. Ribonucleoside triphosphate reductase  UTP, EC 1.17.4.2
   Reduced thioredoxin + UTP → DUTP + H2O + Oxidized thioredoxin  (cytosol)
   Genes: WP_087974513.1

63. Nicotinate-nucleotide adenylyltransferase, EC 2.7.7.18
   ATP + H+ + Nicotinate D-ribonucleotide ⇌ Deamino-NAD+ + Diphosphate  (cytosol)
   Genes: WP_087971739.1 or WP_087973222.1

64. 5'-nucleotidase (CMP), EC 3.1.3.91
   CMP + H2O → Cytidine + Phosphate  (cytosol)
   Genes: WP_087974065.1

65. Cytidine deaminase, EC 3.5.4.5
   Cytidine + H+ + H2O → Ammonium + Uridine  (cytosol)
   Genes: WP_087971497.1

66. ATP:cytidine 5'-phosphotransferase, EC 2.7.1.48
   ATP + Cytidine → ADP + CMP + H+  (cytosol)
   Genes: WP_087971756.1 or WP_087972269.1

67. Cytidine kinase (GTP), EC 2.7.1.48
   Cytidine + GTP → CMP + GDP + H+  (cytosol)
   Genes: WP_087971756.1 or WP_087972269.1

68. 5'-nucleotidase (AMP), EC 3.1.3.5
   AMP + H2O → Adenosine + Phosphate  (cytosol)
   Genes: WP_087974065.1

69. Adenosine kinase, EC 2.7.1.74
   Adenosine + ATP → ADP + AMP + H+  (cytosol)
   Genes: WP_087973966.1

70. Nucleoside-triphosphatase (GTP), EC 3.6.5.6
   GTP + H2O → GDP + H+ + Phosphate  (cytosol)
   Genes: WP_087972955.1

71. Nucleoside triphosphate pyrophosphorylase (gtp), EC 3.6.1.8
   GTP + H2O → GMP + H+ + Diphosphate  (cytosol)
   Genes: WP_087972742.1 or WP_087974039.1

72. Nucleoside triphosphate pyrophosphorylase (atp), EC 3.6.1.8
   ATP + H2O → AMP + H+ + Diphosphate  (cytosol)
   Genes: WP_087974039.1

73. Ribonucleoside-diphosphate reductase (ADP), EC 1.17.4.1
   ADP + Reduced thioredoxin → DADP + H2O + Oxidized thioredoxin  (cytosol)
   Genes: WP_087971659.1 or WP_087971842.1 or (WP_087973736.1 and WP_087973738.1)

74. Deoxyadenylate kinase, EC 2.7.4.3
   ATP + DAMP ⇌ ADP + DADP  (cytosol)
   Genes: WP_087971511.1 or WP_087975061.1

75. Nucleoside-diphosphate kinase (ATP:dADP), EC 2.7.4.6
   ATP + DADP ⇌ ADP + DATP  (cytosol)
   Genes: WP_087971532.1

76. DATP amine hydrolysis (spontaneous)
   DATP + H+ + H2O → DITP + Ammonium  (cytosol)
   Genes: none (spontaneous)

77. Nucleoside triphosphate pyrophosphorylase (ditp), EC 3.6.1.66
   DITP + H2O → DIMP + H+ + Diphosphate  (cytosol)
   Genes: WP_087971831.1 or WP_087974039.1

78. 5'-nucleotidase (dIMP)
   DIMP + H2O → Deoxyinosine + Phosphate  (cytosol)

79. Nucleoside triphosphate pyrophosphorylase (datp), EC 3.6.1.19
   DATP + H2O → DAMP + H+ + Diphosphate  (cytosol)
   Genes: WP_087974039.1

80. 5'-nucleotidase (dAMP), EC 3.1.3.89
   DAMP + H2O → Deoxyadenosine + Phosphate  (cytosol)
   Genes: WP_087974065.1

81. Ribonucleoside-diphosphate reductase (GDP), EC 1.17.4.1
   GDP + Reduced thioredoxin → DGDP + H2O + Oxidized thioredoxin  (cytosol)
   Genes: WP_087971659.1 or WP_087971842.1 or (WP_087973736.1 and WP_087973738.1)

82. Deoxyguanylate kinase (dGMP:ATP), EC 2.7.4.8
   ATP + DGMP ⇌ ADP + DGDP  (cytosol)
   Genes: WP_087972963.1

83. Nucleoside-diphosphate kinase (ATP:dGDP), EC 2.7.4.6
   ATP + DGDP ⇌ ADP + DGTP  (cytosol)
   Genes: WP_087971532.1

84. Nucleoside triphosphate pyrophosphorylase (dgtp), EC 3.6.1.19
   DGTP + H2O → DGMP + H+ + Diphosphate  (cytosol)
   Genes: WP_087972742.1 or WP_087974039.1

85. 5'-nucleotidase (dGMP), EC 3.1.3.89
   DGMP + H2O → Deoxyguanosine + Phosphate  (cytosol)
   Genes: WP_087974065.1

86. Ribonucleoside-diphosphate reductase (UDP), EC 1.17.4.1
   Reduced thioredoxin + UDP → DUDP + H2O + Oxidized thioredoxin  (cytosol)
   Genes: WP_087971659.1 or WP_087971842.1 or (WP_087973736.1 and WP_087973738.1)

87. Ribonucleoside triphosphate reductase  ATP, EC 1.17.4.2
   ATP + Reduced thioredoxin → DATP + H2O + Oxidized thioredoxin  (cytosol)
   Genes: WP_087974513.1

88. Ribonucleoside triphosphate reductase  GTP, EC 1.17.4.2
   GTP + Reduced thioredoxin → DGTP + H2O + Oxidized thioredoxin  (cytosol)
   Genes: WP_087974513.1

Genes: WP_087974741.1, WP_087975061.1, WP_087973966.1, WP_087971778.1, WP_087972231.1, WP_087971497.1, WP_087971756.1, WP_087972269.1, WP_087971549.1, WP_087971511.1, WP_087972963.1, WP_087972897.1, WP_087973156.1, WP_087973748.1, WP_087974136.1, WP_087973998.1, WP_087973646.1, WP_087971589.1, WP_087971864.1, WP_087974980.1, WP_087974088.1, WP_087971532.1, WP_087971739.1, WP_087973222.1, WP_087972461.1, WP_087974065.1, WP_087971953.1, WP_087972955.1, WP_087972742.1, WP_087974039.1, WP_087971831.1, WP_087973087.1, WP_087972145.1, WP_087972725.1, WP_087971659.1, WP_087971842.1, WP_087973736.1, WP_087973738.1, WP_087974513.1, WP_087971489.1, WP_087971600.1, WP_087972880.1, WP_087973542.1, WP_087973635.1, WP_087973422.1

Subsystem: Nucleotide Salvage Pathway